MapMan bin: Cell division > plastid division > spatial regulation > assembly factor (MinE)
Species: Lotus japonicus
Database: MapMan bin assignment (MapMan store resource 543)
Identifier: 13.5.2.3
Parent bin: Cell division > plastid division > spatial regulation

Genes assigned to this bin (1):
- lotjagi2g1v0298900
